# Photosynthesis > photophosphorylation > cytochrome b6/f complex

Organism: Arabidopsis thaliana
Source: MapMan bin assignment (Mercator4 X4, Ensembl Plants 39)

Photosynthesis > photophosphorylation > cytochrome b6/f complex > apocytochrome f component PetA (1):
petA

Photosynthesis > photophosphorylation > cytochrome b6/f complex > apocytochrome b component PetB (1):
petB

Photosynthesis > photophosphorylation > cytochrome b6/f complex > Rieske iron-sulfur component PetC (1):
- PETC (photosynthetic electron transfer C)

Photosynthesis > photophosphorylation > cytochrome b6/f complex > component PetD/IV (1):
petD

Photosynthesis > photophosphorylation > cytochrome b6/f complex > component PetG/V (1):
petG

Photosynthesis > photophosphorylation > cytochrome b6/f complex > component PetL/VI (1):
petL

Photosynthesis > photophosphorylation > cytochrome b6/f complex > component PetM/VII (1):
AT2G26500

Photosynthesis > photophosphorylation > cytochrome b6/f complex > component PetN (1):
petN

Photosynthesis > photophosphorylation > cytochrome b6/f complex > assembly (8):
- CcdA (cytochrome c biogenesis protein family)
- HCF153 (high chlorophyll fluorescence 153)
- HCF164 (Thioredoxin superfamily protein)
- DAC (uncharacterized protein)
- CCB4 (cofactor assembly of complex C)
- ccsA (cytochrome c biogenesis protein)
- HCF208 (chaperone (DUF2930))
- AT5G15802 (chaperone)

Identifier: 1.1.2
Parent bin: Photosynthesis > photophosphorylation
Child terms with annotated genes: Photosynthesis > photophosphorylation > cytochrome b6/f complex > apocytochrome f component PetA (1); Photosynthesis > photophosphorylation > cytochrome b6/f complex > apocytochrome b component PetB (1); Photosynthesis > photophosphorylation > cytochrome b6/f complex > Rieske iron-sulfur component PetC (1); Photosynthesis > photophosphorylation > cytochrome b6/f complex > component PetD/IV (1); Photosynthesis > photophosphorylation > cytochrome b6/f complex > component PetG/V (1); Photosynthesis > photophosphorylation > cytochrome b6/f complex > component PetL/VI (1); Photosynthesis > photophosphorylation > cytochrome b6/f complex > component PetM/VII (1); Photosynthesis > photophosphorylation > cytochrome b6/f complex > component PetN (1); Photosynthesis > photophosphorylation > cytochrome b6/f complex > assembly (8)
